Organism: Chara braunii
Source: MapMan bin assignment (PLAZA 5.0)

Component (1):
CBR_g29371

Component (1):
CBR_g28512

MapMan bin: Cell cycle organisation > mitosis and meiosis > meiotic recombination > DNA strand exchange > RAD51c-XRCC3 accessory DSB repair heterodimer
Identifier: 13.3.5.4.3
Parent bin: Cell cycle organisation > mitosis and meiosis > meiotic recombination > DNA strand exchange
Child terms with annotated genes: Cell cycle organisation > mitosis and meiosis > meiotic recombination > DNA strand exchange > RAD51c-XRCC3 accessory DSB repair heterodimer > component RAD51C (1); Cell cycle organisation > mitosis and meiosis > meiotic recombination > DNA strand exchange > RAD51c-XRCC3 accessory DSB repair heterodimer > component XRCC3 (1)
